Pathway: Fatty acid biosynthesis - Acidithiobacillus ferridurans
KEGG pathway afj00061
Organism: Acidithiobacillus ferridurans (Prokaryotes > Bacteria > other Pseudomonadota > Acidithiobacillus)
Projected from a reference pathway through KEGG orthologs, so not all of it need apply to this organism.
Class: Metabolism > Lipid metabolism

[Fatty acid biosynthesis, elongation (module M00083, complete in this genome)]
(1) Acetyl-[acyl-carrier protein] + Malonyl-[acyl-carrier protein] => Acetoacetyl-[acp]. Acetyl-[acyl-carrier protein] + Malonyl-[acyl-carrier protein] <=> Acetoacetyl-[acp] + CO2 + Acyl-carrier protein (R04355, EC 2.3.1.179, 2.3.1.41). Catalysed by 3-oxoacyl-[acyl-carrier-protein] synthase I: AFERRID_20330; 3-oxoacyl-[acyl-carrier-protein] synthase II: AFERRID_28790.
(2) Acetoacetyl-[acp] <=> (3R)-3-Hydroxybutanoyl-[acyl-carrier protein]. (3R)-3-Hydroxybutanoyl-[acyl-carrier protein] + NADP+ <=> Acetoacetyl-[acp] + NADPH + H+ (R04533, EC 1.1.1.100). Catalysed by 3-oxoacyl-[acyl-carrier protein] reductase: AFERRID_20310, AFERRID_28770.
(3) (3R)-3-Hydroxybutanoyl-[acyl-carrier protein] <=> But-2-enoyl-[acyl-carrier protein]. (3R)-3-Hydroxybutanoyl-[acyl-carrier protein] <=> But-2-enoyl-[acyl-carrier protein] + H2O (R04428, EC 4.2.1.59). Catalysed by 3-hydroxyacyl-[acyl-carrier-protein] dehydratase: AFERRID_22780.
(4) But-2-enoyl-[acyl-carrier protein] <=> Butyryl-[acp]. Butyryl-[acp] + NAD+ <=> But-2-enoyl-[acyl-carrier protein] + NADH + H+ (R04429, EC 1.3.1.9). Catalysed by enoyl-[acyl-carrier protein] reductase I: AFERRID_16510. Alternatively: Butyryl-[acp] + NADP+ <=> But-2-enoyl-[acyl-carrier protein] + NADPH + H+ (R04430, EC 1.3.1.10). Catalysed by enoyl-[acyl-carrier protein] reductase I: AFERRID_16510.
(5) Butyryl-[acp] + Malonyl-[acyl-carrier protein] => 3-Oxohexanoyl-[acp]. Butyryl-[acp] + Malonyl-[acyl-carrier protein] <=> 3-Oxohexanoyl-[acp] + CO2 + Acyl-carrier protein (R04952, EC 2.3.1.179, 2.3.1.41). Catalysed by 3-oxoacyl-[acyl-carrier-protein] synthase I: AFERRID_20330; 3-oxoacyl-[acyl-carrier-protein] synthase II: AFERRID_28790.
(6) 3-Oxohexanoyl-[acp] <=> (3R)-3-Hydroxyhexanoyl-[acyl-carrier protein]. (3R)-3-Hydroxyhexanoyl-[acyl-carrier protein] + NADP+ <=> 3-Oxohexanoyl-[acp] + NADPH + H+ (R04953, EC 1.1.1.100). Catalysed by 3-oxoacyl-[acyl-carrier protein] reductase: AFERRID_20310, AFERRID_28770.
(7) (3R)-3-Hydroxyhexanoyl-[acyl-carrier protein] <=> trans-Hex-2-enoyl-[acp]. (3R)-3-Hydroxyhexanoyl-[acyl-carrier protein] <=> trans-Hex-2-enoyl-[acp] + H2O (R04954, EC 4.2.1.59). Catalysed by 3-hydroxyacyl-[acyl-carrier-protein] dehydratase: AFERRID_22780.
(8) trans-Hex-2-enoyl-[acp] <=> Hexanoyl-[acp]. Hexanoyl-[acp] + NAD+ <=> trans-Hex-2-enoyl-[acp] + NADH + H+ (R04955, EC 1.3.1.9). Catalysed by enoyl-[acyl-carrier protein] reductase I: AFERRID_16510. Alternatively: Hexanoyl-[acp] + NADP+ <=> trans-Hex-2-enoyl-[acp] + NADPH + H+ (R04956, EC 1.3.1.10). Catalysed by enoyl-[acyl-carrier protein] reductase I: AFERRID_16510.
(9) Hexanoyl-[acp] + Malonyl-[acyl-carrier protein] => 3-Oxooctanoyl-[acp]. Hexanoyl-[acp] + Malonyl-[acyl-carrier protein] <=> 3-Oxooctanoyl-[acp] + CO2 + Acyl-carrier protein (R04957, EC 2.3.1.179, 2.3.1.41). Catalysed by 3-oxoacyl-[acyl-carrier-protein] synthase I: AFERRID_20330; 3-oxoacyl-[acyl-carrier-protein] synthase II: AFERRID_28790.
(10) 3-Oxooctanoyl-[acp] <=> (3R)-3-Hydroxyoctanoyl-[acyl-carrier protein]. (3R)-3-Hydroxyoctanoyl-[acyl-carrier protein] + NADP+ <=> 3-Oxooctanoyl-[acp] + NADPH + H+ (R04536, EC 1.1.1.100). Catalysed by 3-oxoacyl-[acyl-carrier protein] reductase: AFERRID_20310, AFERRID_28770.
(11) (3R)-3-Hydroxyoctanoyl-[acyl-carrier protein] <=> trans-Oct-2-enoyl-[acp]. (3R)-3-Hydroxyoctanoyl-[acyl-carrier protein] <=> trans-Oct-2-enoyl-[acp] + H2O (R04537, EC 4.2.1.59). Catalysed by 3-hydroxyacyl-[acyl-carrier-protein] dehydratase: AFERRID_22780.
(12) trans-Oct-2-enoyl-[acp] <=> Octanoyl-[acp]. Octanoyl-[acp] + NAD+ <=> trans-Oct-2-enoyl-[acp] + NADH + H+ (R04958, EC 1.3.1.9). Catalysed by enoyl-[acyl-carrier protein] reductase I: AFERRID_16510. Alternatively: Octanoyl-[acp] + NADP+ <=> trans-Oct-2-enoyl-[acp] + NADPH + H+ (R04959, EC 1.3.1.10). Catalysed by enoyl-[acyl-carrier protein] reductase I: AFERRID_16510.
(13) Octanoyl-[acp] + Malonyl-[acyl-carrier protein] => 3-Oxodecanoyl-[acp]. Octanoyl-[acp] + Malonyl-[acyl-carrier protein] <=> 3-Oxodecanoyl-[acp] + CO2 + Acyl-carrier protein (R04960, EC 2.3.1.179, 2.3.1.41). Catalysed by 3-oxoacyl-[acyl-carrier-protein] synthase I: AFERRID_20330; 3-oxoacyl-[acyl-carrier-protein] synthase II: AFERRID_28790.
(14) 3-Oxodecanoyl-[acp] <=> (3R)-3-Hydroxydecanoyl-[acyl-carrier protein]. (3R)-3-Hydroxydecanoyl-[acyl-carrier protein] + NADP+ <=> 3-Oxodecanoyl-[acp] + NADPH (R04534, EC 1.1.1.100). Catalysed by 3-oxoacyl-[acyl-carrier protein] reductase: AFERRID_20310, AFERRID_28770.
(15) (3R)-3-Hydroxydecanoyl-[acyl-carrier protein] <=> trans-Dec-2-enoyl-[acp]. (3R)-3-Hydroxydecanoyl-[acyl-carrier protein] <=> trans-Dec-2-enoyl-[acp] + H2O (R04535, EC 4.2.1.59). Catalysed by 3-hydroxyacyl-[acyl-carrier-protein] dehydratase: AFERRID_22780.
(16) trans-Dec-2-enoyl-[acp] <=> Decanoyl-[acp]. Decanoyl-[acp] + NAD+ <=> trans-Dec-2-enoyl-[acp] + NADH + H+ (R04961, EC 1.3.1.9). Catalysed by enoyl-[acyl-carrier protein] reductase I: AFERRID_16510. Alternatively: Decanoyl-[acp] + NADP+ <=> trans-Dec-2-enoyl-[acp] + NADPH + H+ (R04962, EC 1.3.1.10). Catalysed by enoyl-[acyl-carrier protein] reductase I: AFERRID_16510.
(17) Decanoyl-[acp] + Malonyl-[acyl-carrier protein] => 3-Oxododecanoyl-[acp]. Decanoyl-[acp] + Malonyl-[acyl-carrier protein] <=> 3-Oxododecanoyl-[acp] + CO2 + Acyl-carrier protein (R04963, EC 2.3.1.179, 2.3.1.41). Catalysed by 3-oxoacyl-[acyl-carrier-protein] synthase I: AFERRID_20330; 3-oxoacyl-[acyl-carrier-protein] synthase II: AFERRID_28790.
(18) 3-Oxododecanoyl-[acp] <=> (3R)-3-Hydroxydodecanoyl-[acyl-carrier protein]. (3R)-3-Hydroxydodecanoyl-[acyl-carrier protein] + NADP+ <=> 3-Oxododecanoyl-[acp] + NADPH + H+ (R04964, EC 1.1.1.100). Catalysed by 3-oxoacyl-[acyl-carrier protein] reductase: AFERRID_20310, AFERRID_28770.
(19) (3R)-3-Hydroxydodecanoyl-[acyl-carrier protein] <=> trans-Dodec-2-enoyl-[acp]. (3R)-3-Hydroxydodecanoyl-[acyl-carrier protein] <=> trans-Dodec-2-enoyl-[acp] + H2O (R04965, EC 4.2.1.59). Catalysed by 3-hydroxyacyl-[acyl-carrier-protein] dehydratase: AFERRID_22780.
(20) trans-Dodec-2-enoyl-[acp] <=> Dodecanoyl-[acyl-carrier protein]. Dodecanoyl-[acyl-carrier protein] + NAD+ <=> trans-Dodec-2-enoyl-[acp] + NADH + H+ (R04724, EC 1.3.1.9). Catalysed by enoyl-[acyl-carrier protein] reductase I: AFERRID_16510. Alternatively: Dodecanoyl-[acyl-carrier protein] + NADP+ <=> trans-Dodec-2-enoyl-[acp] + NADPH + H+ (R04725, EC 1.3.1.10). Catalysed by enoyl-[acyl-carrier protein] reductase I: AFERRID_16510.
(21) Dodecanoyl-[acyl-carrier protein] + Malonyl-[acyl-carrier protein] => 3-Oxotetradecanoyl-[acp]. Dodecanoyl-[acyl-carrier protein] + Malonyl-[acyl-carrier protein] <=> 3-Oxotetradecanoyl-[acp] + CO2 + Acyl-carrier protein (R04726, EC 2.3.1.179, 2.3.1.41). Catalysed by 3-oxoacyl-[acyl-carrier-protein] synthase I: AFERRID_20330; 3-oxoacyl-[acyl-carrier-protein] synthase II: AFERRID_28790.
(22) 3-Oxotetradecanoyl-[acp] <=> (3R)-3-Hydroxytetradecanoyl-[acyl-carrier protein]. (3R)-3-Hydroxytetradecanoyl-[acyl-carrier protein] + NADP+ <=> 3-Oxotetradecanoyl-[acp] + NADPH + H+ (R04566, EC 1.1.1.100). Catalysed by 3-oxoacyl-[acyl-carrier protein] reductase: AFERRID_20310, AFERRID_28770.
(23) (3R)-3-Hydroxytetradecanoyl-[acyl-carrier protein] <=> trans-Tetradec-2-enoyl-[acp]. (3R)-3-Hydroxytetradecanoyl-[acyl-carrier protein] <=> trans-Tetradec-2-enoyl-[acp] + H2O (R04568, EC 4.2.1.59). Catalysed by 3-hydroxyacyl-[acyl-carrier-protein] dehydratase: AFERRID_22780.
(24) trans-Tetradec-2-enoyl-[acp] <=> Tetradecanoyl-[acp]. Tetradecanoyl-[acp] + NAD+ <=> trans-Tetradec-2-enoyl-[acp] + NADH + H+ (R04966, EC 1.3.1.9). Catalysed by enoyl-[acyl-carrier protein] reductase I: AFERRID_16510. Alternatively: Tetradecanoyl-[acp] + NADP+ <=> trans-Tetradec-2-enoyl-[acp] + NADPH + H+ (R04967, EC 1.3.1.10). Catalysed by enoyl-[acyl-carrier protein] reductase I: AFERRID_16510.
(25) Tetradecanoyl-[acp] + Malonyl-[acyl-carrier protein] => 3-Oxohexadecanoyl-[acp]. Tetradecanoyl-[acp] + Malonyl-[acyl-carrier protein] <=> 3-Oxohexadecanoyl-[acp] + CO2 + Acyl-carrier protein (R04968, EC 2.3.1.179, 2.3.1.41). Catalysed by 3-oxoacyl-[acyl-carrier-protein] synthase I: AFERRID_20330; 3-oxoacyl-[acyl-carrier-protein] synthase II: AFERRID_28790.
(26) 3-Oxohexadecanoyl-[acp] <=> (3R)-3-Hydroxypalmitoyl-[acyl-carrier protein]. (3R)-3-Hydroxypalmitoyl-[acyl-carrier protein] + NADP+ <=> 3-Oxohexadecanoyl-[acp] + NADPH + H+ (R04543, EC 1.1.1.100). Catalysed by 3-oxoacyl-[acyl-carrier protein] reductase: AFERRID_20310, AFERRID_28770.
(27) (3R)-3-Hydroxypalmitoyl-[acyl-carrier protein] <=> trans-Hexadec-2-enoyl-[acp]. (3R)-3-Hydroxypalmitoyl-[acyl-carrier protein] <=> trans-Hexadec-2-enoyl-[acp] + H2O (R04544, EC 4.2.1.59). Catalysed by 3-hydroxyacyl-[acyl-carrier-protein] dehydratase: AFERRID_22780.
(28) trans-Hexadec-2-enoyl-[acp] <=> Hexadecanoyl-[acp]. Hexadecanoyl-[acp] + NAD+ <=> trans-Hexadec-2-enoyl-[acp] + NADH + H+ (R04969, EC 1.3.1.9). Catalysed by enoyl-[acyl-carrier protein] reductase I: AFERRID_16510. Alternatively: Hexadecanoyl-[acp] + NADP+ <=> trans-Hexadec-2-enoyl-[acp] + NADPH + H+ (R04970, EC 1.3.1.10). Catalysed by enoyl-[acyl-carrier protein] reductase I: AFERRID_16510.

[Fatty acid biosynthesis, initiation (module M00082, complete in this genome)]
(1) Acetyl-CoA <=> Malonyl-CoA. ATP + Acetyl-CoA + HCO3- <=> ADP + Orthophosphate + Malonyl-CoA (R00742, EC 6.4.1.2). Catalysed by acetyl-CoA carboxylase, biotin carboxylase subunit: AFERRID_12130; acetyl-CoA carboxylase carboxyl transferase subunit alpha: AFERRID_22850; acetyl-CoA carboxylase carboxyl transferase subunit beta: AFERRID_02140; acetyl-CoA carboxylase biotin carboxyl carrier protein: AFERRID_12120.
(2) Malonyl-CoA => Malonyl-[acyl-carrier protein]. Malonyl-CoA + Acyl-carrier protein <=> CoA + Malonyl-[acyl-carrier protein] (R01626, EC 2.3.1.39). Catalysed by [acyl-carrier-protein] S-malonyltransferase: AFERRID_28750.
(3) From the substrate of step 1: Acetyl-CoA => Acetyl-[acyl-carrier protein]. Reaction R01624. No gene is listed for this step.
(4) Acetyl-[acyl-carrier protein] + Malonyl-[acyl-carrier protein] => Acetoacetyl-[acp]. Reaction R04355 (AFERRID_20330, AFERRID_28790), as in step 1 of module M00083.
- Alternative to steps 3-4: Acetyl-CoA + Malonyl-[acyl-carrier protein] => Acetoacetyl-[acp]. Acetyl-CoA + Malonyl-[acyl-carrier protein] <=> Acetoacetyl-[acp] + CoA + CO2 (R10707, EC 2.3.1.180). Catalysed by 3-oxoacyl-[acyl-carrier-protein] synthase III: AFERRID_28740.

[Further reactions]
- Hexadecanoic acid => Palmitoyl-CoA. ATP + Hexadecanoic acid + CoA <=> AMP + Palmitoyl-CoA + Diphosphate (R01280, EC 6.2.1.3). Catalysed by long-chain-fatty-acid---CoA ligase: AFERRID_11890.
- Acyl-[acyl-carrier protein] + Malonyl-[acyl-carrier protein] => 3-Oxoacyl-[acyl-carrier protein]. Acyl-[acyl-carrier protein] + Malonyl-[acyl-carrier protein] <=> 3-Oxoacyl-[acyl-carrier protein] + CO2 + Acyl-carrier protein (R02768, EC 2.3.1.179, 2.3.1.41). Catalysed by 3-oxoacyl-[acyl-carrier-protein] synthase I: AFERRID_20330; 3-oxoacyl-[acyl-carrier-protein] synthase II: AFERRID_28790.
- 3-Oxoacyl-[acyl-carrier protein] <=> (3R)-3-Hydroxyacyl-[acyl-carrier protein]. (3R)-3-Hydroxyacyl-[acyl-carrier protein] + NADP+ <=> 3-Oxoacyl-[acyl-carrier protein] + NADPH + H+ (R02767, EC 1.1.1.100). Catalysed by 3-oxoacyl-[acyl-carrier protein] reductase: AFERRID_20310, AFERRID_28770.
- (3R)-3-Hydroxyacyl-[acyl-carrier protein] <=> trans-2,3-Dehydroacyl-[acyl-carrier protein]. (3R)-3-Hydroxyacyl-[acyl-carrier protein] <=> trans-2,3-Dehydroacyl-[acyl-carrier protein] + H2O (R10208, EC 4.2.1.59). Catalysed by 3-hydroxyacyl-[acyl-carrier-protein] dehydratase: AFERRID_22780.
- trans-2,3-Dehydroacyl-[acyl-carrier protein] <=> Acyl-[acyl-carrier protein]. Acyl-[acyl-carrier protein] + NAD+ <=> trans-2,3-Dehydroacyl-[acyl-carrier protein] + NADH + H+ (R01403, EC 1.3.1.9). Catalysed by enoyl-[acyl-carrier protein] reductase I: AFERRID_16510.
- trans-2,3-Dehydroacyl-[acyl-carrier protein] <=> Acyl-[acyl-carrier protein]. Acyl-[acyl-carrier protein] + NADP+ <=> trans-2,3-Dehydroacyl-[acyl-carrier protein] + NADPH + H+ (R01404, EC 1.3.1.10). Catalysed by enoyl-[acyl-carrier protein] reductase I: AFERRID_16510.
- Hexadecanoyl-[acp] + Malonyl-[acyl-carrier protein] => 3-Oxostearoyl-[acp]. Hexadecanoyl-[acp] + Malonyl-[acyl-carrier protein] <=> 3-Oxostearoyl-[acp] + Acyl-carrier protein + CO2 (R07762, EC 2.3.1.179, 2.3.1.41). Catalysed by 3-oxoacyl-[acyl-carrier-protein] synthase I: AFERRID_20330; 3-oxoacyl-[acyl-carrier-protein] synthase II: AFERRID_28790.
- 3-Oxostearoyl-[acp] <=> (3R)-3-Hydroxyoctadecanoyl-[acyl-carrier protein]. 3-Oxostearoyl-[acp] + NADPH + H+ <=> (3R)-3-Hydroxyoctadecanoyl-[acyl-carrier protein] + NADP+ (R07763, EC 1.1.1.100). Catalysed by 3-oxoacyl-[acyl-carrier protein] reductase: AFERRID_20310, AFERRID_28770.
- (3R)-3-Hydroxyoctadecanoyl-[acyl-carrier protein] <=> (2E)-Octadecenoyl-[acp]. (3R)-3-Hydroxyoctadecanoyl-[acyl-carrier protein] <=> (2E)-Octadecenoyl-[acp] + H2O (R07764, EC 2.3.1.-, 4.2.1.-). Catalysed by 3-hydroxyacyl-[acyl-carrier-protein] dehydratase: AFERRID_22780.
- (2E)-Octadecenoyl-[acp] <=> Octadecanoyl-[acyl-carrier protein]. (2E)-Octadecenoyl-[acp] + NADH + H+ <=> Octadecanoyl-[acyl-carrier protein] + NAD+ (R07765, EC 1.3.1.9). Catalysed by enoyl-[acyl-carrier protein] reductase I: AFERRID_16510.
- Long-chain fatty acid => Long-chain acyl-CoA. ATP + Long-chain fatty acid + CoA <=> AMP + Diphosphate + Long-chain acyl-CoA (R00390, EC 6.2.1.3). Catalysed by long-chain-fatty-acid---CoA ligase: AFERRID_11890.

[Other genes on the map]
- AFERRID_20340: Acyl carrier protein [K02078]
- AFERRID_28780: Acyl carrier protein [K02078]

[Compounds on the reference map, across all species]
Acetyl-CoA; Malonyl-CoA; Palmitoyl-CoA; Acyl-[acyl-carrier protein]; Acyl-carrier protein; Hexadecanoic acid; Malonate; Long-chain fatty acid; 3-Oxoacyl-[acyl-carrier protein]; trans-2,3-Dehydroacyl-[acyl-carrier protein]; (9Z)-Octadecenoic acid; Oleoyl-[acyl-carrier protein]; Malonyl-[acyl-carrier protein]; (3R)-3-Hydroxyacyl-[acyl-carrier protein]; Octadecanoic acid; Decanoic acid; Dodecanoic acid; Long-chain acyl-CoA; Acetyl-[acyl-carrier protein]; Octadecanoyl-[acyl-carrier protein]; cis-Dec-3-enoyl-[acp]; But-2-enoyl-[acyl-carrier protein]; (3R)-3-Hydroxybutanoyl-[acyl-carrier protein]; (3R)-3-Hydroxydecanoyl-[acyl-carrier protein]; (3R)-3-Hydroxyoctanoyl-[acyl-carrier protein]; (3R)-3-Hydroxypalmitoyl-[acyl-carrier protein]; (3R)-3-Hydroxytetradecanoyl-[acyl-carrier protein]; Dodecanoyl-[acyl-carrier protein]; Acetoacetyl-[acp]; Butyryl-[acp]; 3-Oxohexanoyl-[acp]; (3R)-3-Hydroxyhexanoyl-[acyl-carrier protein]; trans-Hex-2-enoyl-[acp]; Hexanoyl-[acp]; 3-Oxooctanoyl-[acp]; trans-Oct-2-enoyl-[acp]; Octanoyl-[acp]; 3-Oxodecanoyl-[acp]; trans-Dec-2-enoyl-[acp]; Decanoyl-[acp]; 3-Oxododecanoyl-[acp]; (3R)-3-Hydroxydodecanoyl-[acyl-carrier protein]; trans-Dodec-2-enoyl-[acp]; 3-Oxotetradecanoyl-[acp]; trans-Tetradec-2-enoyl-[acp]; Tetradecanoyl-[acp]; 3-Oxohexadecanoyl-[acp]; trans-Hexadec-2-enoyl-[acp]; Hexadecanoyl-[acp]; Octanoic acid; Tetradecanoic acid; (9Z)-Hexadecenoic acid; 3-Oxostearoyl-[acp]; (3R)-3-Hydroxyoctadecanoyl-[acyl-carrier protein]; (2E)-Octadecenoyl-[acp]; Hexadecenoyl-[acyl-carrier protein]; Long-chain acyl-[acyl-carrier protein]; n-7 Unsaturated acyl-[acyl-carrier protein]

[Modules complete in this genome]
- beta-Oxidation, acyl-CoA synthesis (M00086)
- Fatty acid biosynthesis, initiation (M00082)
- Fatty acid biosynthesis, elongation (M00083)

[Related pathways]
- Citrate cycle (TCA cycle); Fatty acid degradation; beta-Alanine metabolism; Glycerolipid metabolism; Glycerophospholipid metabolism; Pyruvate metabolism; Lipoic acid metabolism
